A KEGG organism pathway
Organism: Pelosinus sp. UFO1 (Prokaryotes > Bacteria > other Bacillota > Pelosinus)
The steps and any description are KEGG's general ones. This genome's genes are matched to them by orthology.

Reaction sequence 1 (genes listed for only part of it)
Step 1: Propanoyl-CoA => (S)-Methylmalonyl-CoA. Reaction R01859. No gene is listed for this step.
Step 2: (S)-Methylmalonyl-CoA <=> (R)-Methylmalonyl-CoA. (R)-Methylmalonyl-CoA <=> (S)-Methylmalonyl-CoA (R02765, EC 5.1.99.1). Catalysed by methylmalonyl-CoA/ethylmalonyl-CoA epimerase: UFO1_2959, UFO1_3041.
Step 3: (R)-Methylmalonyl-CoA <=> Succinyl-CoA (R00833, EC 5.4.99.2). Catalysed by methylmalonyl-CoA mutase, N-terminal domain: UFO1_2962, UFO1_3044; methylmalonyl-CoA mutase, C-terminal domain: UFO1_2961, UFO1_3043.

Further reactions
- L-Leucine <=> 4-Methyl-2-oxopentanoate. L-Leucine + 2-Oxoglutarate <=> 4-Methyl-2-oxopentanoate + L-Glutamate (R01090, EC 2.6.1.42). Catalysed by branched-chain amino acid aminotransferase: UFO1_0621, UFO1_4578.
- Enzyme N6-(dihydrolipoyl)lysine => Enzyme N6-(lipoyl)lysine. Enzyme N6-(dihydrolipoyl)lysine + NAD+ <=> Enzyme N6-(lipoyl)lysine + NADH + H+ (R07618, EC 1.8.1.4). Catalysed by dihydrolipoyl dehydrogenase: UFO1_2006.
- L-Leucine <=> 4-Methyl-2-oxopentanoate. L-Leucine + H2O + NAD+ <=> 4-Methyl-2-oxopentanoate + Ammonia + NADH + H+ (R01088, EC 1.4.1.9). Catalysed by leucine dehydrogenase: UFO1_3589.
- (S)-2-Methylbutanoyl-CoA => 2-Methylbut-2-enoyl-CoA. (S)-2-Methylbutanoyl-CoA + Acceptor <=> 2-Methylbut-2-enoyl-CoA + Reduced acceptor (R03172, EC 1.3.8.1). Catalysed by butyryl-CoA dehydrogenase: UFO1_3172, UFO1_3313.
- Acetyl-CoA <=> Acetoacetyl-CoA. 2 Acetyl-CoA <=> CoA + Acetoacetyl-CoA (R00238, EC 2.3.1.9). Catalysed by acetyl-CoA C-acetyltransferase: UFO1_0207, UFO1_3093, UFO1_3282, UFO1_3314, UFO1_3688.
- 2-Methylpropanoyl-CoA => 2-Methylprop-2-enoyl-CoA. 2-Methylpropanoyl-CoA + Acceptor <=> 2-Methylprop-2-enoyl-CoA + Reduced acceptor (R02661, EC 1.3.8.1). Catalysed by butyryl-CoA dehydrogenase: UFO1_3172, UFO1_3313.
- L-Valine <=> 3-Methyl-2-oxobutanoic acid. L-Valine + 2-Oxoglutarate <=> 3-Methyl-2-oxobutanoic acid + L-Glutamate (R01214, EC 2.6.1.42). Catalysed by branched-chain amino acid aminotransferase: UFO1_0621, UFO1_4578.
- L-Valine <=> 3-Methyl-2-oxobutanoic acid. L-Valine + H2O + NAD+ <=> 3-Methyl-2-oxobutanoic acid + Ammonia + NADH + H+ (R01434, EC 1.4.1.9). Catalysed by leucine dehydrogenase: UFO1_3589.
- 2-Methyl-3-oxopropanoate => Propanoyl-CoA. 2-Methyl-3-oxopropanoate + CoA + NAD+ <=> Propanoyl-CoA + CO2 + NADH + H+ (R00922, EC 1.2.1.27). Catalysed by malonate-semialdehyde dehydrogenase (acetylating) / methylmalonate-semialdehyde dehydrogenase: UFO1_3175.
- L-Isoleucine <=> (S)-3-Methyl-2-oxopentanoic acid. L-Isoleucine + 2-Oxoglutarate <=> (S)-3-Methyl-2-oxopentanoic acid + L-Glutamate (R02199, EC 2.6.1.42). Catalysed by branched-chain amino acid aminotransferase: UFO1_0621, UFO1_4578.
- L-3-Aminoisobutanoate <=> (S)-Methylmalonate semialdehyde. L-3-Aminoisobutanoate + 2-Oxoglutarate <=> (S)-Methylmalonate semialdehyde + L-Glutamate (R04188, EC 2.6.1.22). Catalysed by 4-aminobutyrate aminotransferase / (S)-3-amino-2-methylpropionate transaminase / 5-aminovalerate transaminase: UFO1_0836, UFO1_1557.

The pathway described above: Valine, leucine and isoleucine degradation - Pelosinus sp. UFO1
KEGG pathway puf00280
Class: Metabolism > Amino acid metabolism
